2763644.3 (emmamglass/ProbioticsAndWomensHealth): beta-Alanine metabolism
Organism: Zhenpiania hominis
5 reactions and 6 genes.
The model file names no subsystems; reactions are grouped by the subsystem or pathway that their identifiers have in BiGG, VMH, KEGG or MetaCyc, so a group may be only a fragment of its pathway.
The model names genes by KEGG entries, such as nmk:CHR53_16935. These are probably homologs, not this organism's own genes.

reaction | equation | compartment | EC | gene rule | PMID
3-Aminopropanoate:2-oxoglutarate aminotransferase | 2-Oxoglutarate + beta-Alanine <-> L-Glutamate + 3-Oxopropanoate | cytosol | 2.6.1.19, 2.6.1.55 | nmk:CHR53_16935 or crs:FQB35_11655 or amij:EQM06_05005 | -
3-Oxopropanoate:NAD+ oxidoreductase (decarboxylating, | NAD + CoA + 3-Oxopropanoate <-> NADH + CO2 + Acetyl-CoA | cytosol | 1.2.1.18, 1.2.1.27 | blab:EYS05_07440 | -
3-Oxopropanoate:NADP+ oxidoreductase (decarboxylating, | NADP + CoA + 3-Oxopropanoate <-> NADPH + CO2 + Acetyl-CoA | cytosol | 1.2.1.18 | blab:EYS05_07440 | -
Pantoate:Beta-Alanine Ligase (Amp-Forming) | Pantoate + ATP + beta-Alanine -> PPi + AMP + 2 H+ + PAN | cytosol | 6.3.2.1 | sga:GALLO_0160 | -
3-Hydroxypropionyl-CoA hydro-lyase | 3-Hydroxypropanoyl-CoA <-> H2O + Acrylyl-CoA | cytosol | 4.2.1.116, 4.2.1.17 | dex:HWD60_13890 | -